DNA replication in Dickeya poaceiphila

Class: Genetic information processing. Proteins placed by automatic annotation (unreviewed entries).

Member: ribonucleoside-diphosphate reductase (EC 1.17.4.1). Genes: nrdA (Dpoa569_0002675, A0A5B8HNA8)
  a 2'-deoxyribonucleoside 5'-diphosphate + [thioredoxin]-disulfide + H2O = a ribonucleoside 5'-diphosphate + [thioredoxin]-dithiol [RHEA:23252]
Other members. Genes: nrdB (Dpoa569_0002676, A0A5B8HQ87)
